Coenzyme A biosynthesis in Croceicoccus marinus

Class: Cofactor biosynthesis. Proteins placed by automatic annotation (unreviewed entries).

Sub-pathway: CoA from (R)-pantothenate
Step 1 of 5: pantothenate kinase (EC 2.7.1.33). Genes: coaX (A9D14_05360, A0A1Z1FA97)
  (R)-pantothenate + ATP = (R)-4'-phosphopantothenate + ADP + H(+) [RHEA:16373]
Step 3 of 5: phosphopantothenoylcysteine decarboxylase (EC 4.1.1.36); phosphopantothenate--cysteine ligase (CTP) (EC 6.3.2.5). Genes: coaBC (A9D14_14260, A0A1Z1FFL0)
  N-[(R)-4-phosphopantothenoyl]-L-cysteine + H(+) = (R)-4'-phosphopantetheine + CO2 [RHEA:16793]
  (R)-4'-phosphopantothenate + L-cysteine + CTP = N-[(R)-4-phosphopantothenoyl]-L-cysteine + CMP + diphosphate + H(+) [RHEA:19397]
Step 4 of 5: pantetheine-phosphate adenylyltransferase (EC 2.7.7.3). Genes: coaD (A9D14_06100, A0A1Z1FAQ3)
  (R)-4'-phosphopantetheine + ATP + H(+) = 3'-dephospho-CoA + diphosphate [RHEA:19801]
Step 5 of 5: dephospho-CoA kinase (EC 2.7.1.24). Genes: coaE (A9D14_13645, A0A1Z1FE43)
  3'-dephospho-CoA + ATP = ADP + CoA + H(+) [RHEA:18245]
